Galactose metabolism - Mycoplasmopsis fermentans M64
KEGG pathway mfm00052
Organism: Mycoplasmopsis fermentans M64 (Prokaryotes > Bacteria > Mycoplasmatota > Mycoplasmopsis)
Derived from the reference map by orthology, which does not show that the pathway is active here.
Class: Metabolism > Carbohydrate metabolism

## Reactions
  UDP-alpha-D-galactose <=> UDP-glucose. UDP-glucose <=> UDP-alpha-D-galactose (R00291, EC 5.1.3.2). Catalysed by UDP-glucose 4-epimerase: galE (MfeM64YM_0045).
  D-Tagatose 6-phosphate <=> D-Tagatose 1,6-bisphosphate. D-Tagatose 6-phosphate + ATP <=> D-Tagatose 1,6-bisphosphate + ADP (R03236, EC 2.7.1.11). Catalysed by 6-phosphofructokinase 1: pfkA (MfeM64YM_0504).
  D-Tagatose 6-phosphate <=> D-Tagatose 1,6-bisphosphate. CTP + D-Tagatose 6-phosphate <=> CDP + D-Tagatose 1,6-bisphosphate (R03237, EC 2.7.1.11). Catalysed by 6-phosphofructokinase 1: pfkA.
  D-Tagatose 6-phosphate <=> D-Tagatose 1,6-bisphosphate. UTP + D-Tagatose 6-phosphate <=> UDP + D-Tagatose 1,6-bisphosphate (R03238, EC 2.7.1.11). Catalysed by 6-phosphofructokinase 1: pfkA.
  D-Tagatose 6-phosphate <=> D-Tagatose 1,6-bisphosphate. ITP + D-Tagatose 6-phosphate <=> IDP + D-Tagatose 1,6-bisphosphate (R03239, EC 2.7.1.11). Catalysed by 6-phosphofructokinase 1: pfkA.
  alpha-D-Glucose <=> alpha-D-Glucose 6-phosphate. ATP + alpha-D-Glucose <=> ADP + alpha-D-Glucose 6-phosphate (R01786, EC 2.7.1.2). Catalysed by glucokinase: glck (MfeM64YM_1012).
  D-Glucose 1-phosphate <=> UDP-glucose. UTP + D-Glucose 1-phosphate <=> Diphosphate + UDP-glucose (R00289, EC 2.7.7.9). Catalysed by UTP--glucose-1-phosphate uridylyltransferase: gtaB (MfeM64YM_0645).
  D-Glucose 1-phosphate <=> alpha-D-Glucose 6-phosphate (R00959, EC 5.4.2.2). Catalysed by phosphoglucomutase: manB-2 (MfeM64YM_0720).
  N-Acetyl-D-galactosamine => N-Acetyl-D-galactosamine 6-phosphate. N-Acetyl-D-galactosamine + Protein N(pi)-phospho-L-histidine <=> N-Acetyl-D-galactosamine 6-phosphate + Protein histidine (R08366, EC 2.7.1.-). Catalysed by N-acetylgalactosamine PTS system EIIA component: MfeM64YM_0609; N-acetylgalactosamine PTS system EIIB component: MfeM64YM_0606; N-acetylgalactosamine PTS system EIIC component: MfeM64YM_0607; N-acetylgalactosamine PTS system EIID component: MfeM64YM_0608.
  D-Galactosamine => D-Galactosamine 6-phosphate. D-Galactosamine + Protein N(pi)-phospho-L-histidine <=> D-Galactosamine 6-phosphate + Protein histidine (R08367, EC 2.7.1.-). Catalysed by N-acetylgalactosamine PTS system EIIA component: MfeM64YM_0609.
